# Coenzyme metabolism > iron-sulfur cluster assembly machinery > mitochondrial ISC system > transfer phase > scaffold protein (ISC-A)

Organism: Zoysia japonica ssp. nagirizaki
Source: MapMan bin assignment (PLAZA 5.0)

Genes assigned to this bin (2):
- Zjn_sc00005.1.g08250.1.sm.mkhc
- Zjn_sc00043.1.g01130.1.am.mkhc

Identifier: 7.11.2.2.1
Parent bin: Coenzyme metabolism > iron-sulfur cluster assembly machinery > mitochondrial ISC system > transfer phase
